Aminobenzoate degradation - Chitinimonas koreensis
KEGG pathway cks00627
Organism: Chitinimonas koreensis (Prokaryotes > Bacteria > Betaproteobacteria > Chitinimonas)
Genes are placed on KEGG's reference pathway by orthology. The organism may not use every step.
Class: Metabolism > Xenobiotics biodegradation and metabolism

[Reactions]
Benzoyl phosphate => Benzoate. Benzoyl phosphate + H2O <=> Benzoate + Orthophosphate (R01421, EC 3.6.1.7). Catalysed by acylphosphatase: H9L41_10570.
Phenol => 4-Hydroxybenzoate. 4-Hydroxybenzoate <=> Phenol + CO2 (R01238, EC 4.1.1.61). Catalysed by flavin prenyltransferase: H9L41_02080.
